Pathway: Retinol metabolism - Anopheles darlingi (American malaria mosquito)
KEGG pathway adar00830
Organism: Anopheles darlingi (American malaria mosquito) (Eukaryotes > Animals > Insects > Diptera)
Projected from a reference pathway through KEGG orthologs, so not all of it need apply to this organism.
Only part of this genome's gene assignments is listed here.
Class: Metabolism > Metabolism of cofactors and vitamins

[Reactions]
Retinoate => all-trans-Retinoyl-beta-glucuronide. Retinoate + UDP-glucuronate <=> all-trans-Retinoyl-beta-glucuronide + UDP (R02902, EC 2.4.1.17). Catalysed by glucuronosyltransferase: 125950146, 125952679.
11-cis-Retinol => 11-cis-Retinyl palmitate. Palmitoyl-CoA + 11-cis-Retinol <=> CoA + 11-cis-Retinyl palmitate (R08381, EC 2.3.1.76). Catalysed by diacylglycerol O-acyltransferase 1: mdy (125952053).
9-cis-Retinol <=> 9-cis-Retinal. 9-cis-Retinol + NADP+ <=> 9-cis-Retinal + NADPH + H+ (R08383, EC 1.1.1.-). Catalysed by dehydrogenase/reductase SDR family member 4: Dhrs4 (125955197).
Retinol <=> Retinal. Retinol + NAD+ <=> Retinal + NADH + H+ (R02124, EC 1.1.1.1). Catalysed by S-(hydroxymethyl)glutathione dehydrogenase / alcohol dehydrogenase: Fdh (125954193).
Retinol => Retinyl ester. Acyl-CoA + Retinol <=> CoA + Retinyl ester (R02366, EC 2.3.1.76). Catalysed by diacylglycerol O-acyltransferase 1: mdy.
Retinol <=> Retinyl palmitate. Palmitoyl-CoA + Retinol <=> CoA + Retinyl palmitate (R02367, EC 2.3.1.76). Catalysed by diacylglycerol O-acyltransferase 1: mdy.
Retinol <=> Retinal. Retinol + NADP+ <=> Retinal + NADPH + H+ (R08379, EC 1.1.1.300). Catalysed by dehydrogenase/reductase SDR family member 4: Dhrs4; retinol dehydrogenase 13: 125956760.
